RNA biosynthesis > transcriptional regulation > C2C2 transcription factor superfamily > transcription factor (DOF)
Allium sativum, MapMan bin assignment (PLAZA 5.0)

Identifier: 15.5.1.5
Parent bin: RNA biosynthesis > transcriptional regulation > C2C2 transcription factor superfamily

Genes assigned to this bin (27):
- Asa0G00536
- Asa0G04232
- Asa0G04982
- Asa1G00924
- Asa1G00925
- Asa1G02063
- Asa1G03131
- Asa2G01664
- Asa2G02680
- Asa2G04450
- Asa3G01470
- Asa3G01471
- Asa3G01472
- Asa3G03350
- Asa3G03540
- Asa3G03787
- Asa4G02660
- Asa4G04850
- Asa5G02661
- Asa5G03155
- Asa5G04312
- Asa6G04133
- Asa6G07004
- Asa7G00824
- Asa7G03744
- Asa8G01471
- Asa8G02976
